Photosynthesis > carbon dioxide-bicarbonate interconversion
Utricularia gibba, MapMan bin assignment (PLAZA 5.0)

Identifier: 1.5
Parent bin: Photosynthesis
Child terms with annotated genes: Photosynthesis > carbon dioxide-bicarbonate interconversion > alpha-type carbonic anhydrase (4); Photosynthesis > carbon dioxide-bicarbonate interconversion > beta-type carbonic anhydrase (5)

Photosynthesis > carbon dioxide-bicarbonate interconversion > alpha-type carbonic anhydrase (4):
unitig_899.g14924 unitig_26.g9057 unitig_578.g16363 unitig_749.g14148

Photosynthesis > carbon dioxide-bicarbonate interconversion > beta-type carbonic anhydrase (5):
- unitig_22.g6436
- unitig_60.g25473
- unitig_699.g19937
- unitig_8.g3153
- unitig_899.g15490
